L-threonine biosynthesis in Prevotella micans F0438

Class: Amino-acid biosynthesis. Proteins placed by automatic annotation (unreviewed entries).

Sub-pathway: L-threonine from L-aspartate
Step 1 of 5: aspartate kinase (EC 2.7.2.4). Genes: HMPREF9140_00637 (H1Q149)
  L-aspartate + ATP = 4-phospho-L-aspartate + ADP [RHEA:23776]
Step 2 of 5: aspartate-semialdehyde dehydrogenase (EC 1.2.1.11). Genes: asd (HMPREF9140_01430, H1Q3E2)
  L-aspartate 4-semialdehyde + phosphate + NADP(+) = 4-phospho-L-aspartate + NADPH + H(+) [RHEA:24284]
